MapMan bin: Protein translocation > endoplasmic reticulum > co-translational insertion system
Species: Spirodela polyrhiza
Database: MapMan bin assignment (PLAZA 5.0)
Identifier: 23.3.1
Parent bin: Protein translocation > endoplasmic reticulum
Child terms with annotated genes: Protein translocation > endoplasmic reticulum > co-translational insertion system > SRP (signal recognition particle) complex (6); Protein translocation > endoplasmic reticulum > co-translational insertion system > SRP (signal recognition particle) receptor complex (2); Protein translocation > endoplasmic reticulum > co-translational insertion system > Sec61 subcomplex (6); Protein translocation > endoplasmic reticulum > co-translational insertion system > accessory component Sec62 (1); Protein translocation > endoplasmic reticulum > co-translational insertion system > accessory component Sec63 (2); Protein translocation > endoplasmic reticulum > co-translational insertion system > accessory component TPR7 (1)

Protein translocation > endoplasmic reticulum > co-translational insertion system > SRP (signal recognition particle) complex (6):
Spipo13G0013800, Spipo1G0094500, Spipo20G0003900, Spipo24G0024100, Spipo2G0085000, Spipo6G0054800

Protein translocation > endoplasmic reticulum > co-translational insertion system > SRP (signal recognition particle) receptor complex (2):
Spipo19G0015700 Spipo28G0002200

Protein translocation > endoplasmic reticulum > co-translational insertion system > Sec61 subcomplex (6):
- Spipo18G0023400
- Spipo20G0015700
- Spipo23G0034700
- Spipo24G0028900
- Spipo2G0005000
- Spipo3G0052500

Protein translocation > endoplasmic reticulum > co-translational insertion system > accessory component Sec62 (1):
- Spipo24G0014400

Protein translocation > endoplasmic reticulum > co-translational insertion system > accessory component Sec63 (2):
Spipo11G0029400, Spipo1G0094200

Protein translocation > endoplasmic reticulum > co-translational insertion system > accessory component TPR7 (1):
- Spipo3G0036900
